Polyprenyl Metabolism in Kibdelosporangium aridum DSM 43828
Subsystem of EMBL GEMs Kibdelosporangium aridum DSM 43828, a genome-scale metabolic model of Kibdelosporangium aridum DSM 43828. It holds 5 reactions and 2 genes.
The model file names no subsystems; reactions are grouped by the subsystem or pathway that their identifiers have in BiGG, VMH, KEGG or MetaCyc, so a group may be only a fragment of its pathway.

reaction | equation | compartment | EC | gene rule | PMID
DCPDPS | Farnesyl diphosphate + 7 Isopentenyl diphosphate => 7 Diphosphate + (E,E,E,E,E,E,E,Z,Z) Decaprenyl diphosphate | cytosol | - | - | -
UDPDPS2 | Isopentenyl diphosphate + (E,E,E,E,E,E,E,Z,Z) Decaprenyl diphosphate => Diphosphate + Undecaprenyl diphosphate | cytosol | - | WP_084434396.1 | -
Decaprenyl synthase | Farnesyl diphosphate + 7 Isopentenyl diphosphate => 7 Diphosphate + All trans Decaprenyl diphosphate | cytosol | 2.5.1.91 | - | -
Undecaprenyl-diphosphate synthase | Isopentenyl diphosphate + All trans Decaprenyl diphosphate => Diphosphate + Undecaprenyl diphosphate | cytosol | - | WP_084434396.1 | -
2C-methyl-D-erythritol 2,4 cyclodiphosphate dehydratase | 2-C-methyl-D-erythritol 2,4-cyclodiphosphate + H+ => 1-hydroxy-2-methyl-2-(E)-butenyl 4-diphosphate + H2O | cytosol | - | WP_084424408.1 | -